PlantSEED subsystem: Carboxylate transport

Organism: Gossypium raimondii. PlantSEED functional roles with their genes and reactions; genes were assigned by protein similarity to curated Arabidopsis enzymes.

Mitochondrial pyruvate carrier (TC 2.A.105)
  genes: Gorai.007G073700.1, Gorai.001G060500.1, Gorai.006G271400.1, Gorai.013G207300.1
  Pyruvate [outside] + H+ [outside] <=> Pyruvate [inside] + H+ [inside]

Class: Central Carbon; Transport